Complex: Predicted complex CEP170B-KIF2A-KIF2C-NPIPB3
Organism: Homo sapiens
Complex Portal accession: CPX-24299

Components:
- KIF2A (Kinesin-like protein KIF2A, UniProt O00139)
- NPIPB3 (Nuclear pore complex-interacting protein family member B3, UniProt Q92617)
- KIF2C (Kinesin-like protein KIF2C, UniProt Q99661)
- CEP170B (Centrosomal protein of 170 kDa protein B, UniProt Q9Y4F5)

hu.MAP: huMAP3_12052.1
Evidence: machine learning method evidence used in automatic assertion (ECO:0008004)